Organism: Flavimaricola marinus. Proteins placed by automatic annotation (unreviewed entries).

Member: anhydro-N-acetylmuramic acid kinase (EC 2.7.1.170). Genes: anmK (LOM8899_01766, A0A238LD68)
  1,6-anhydro-N-acetyl-beta-muramate + ATP + H2O = N-acetyl-D-muramate 6-phosphate + ADP + H(+) [RHEA:24952]

Pathway: 1,6-anhydro-N-acetylmuramate degradation (amino-sugar metabolism) in Flavimaricola marinus.
